Organism: Homo sapiens

Predicted complexes listed under this subunit:
PEX7, PEX39, [this subunit] [hu.MAP2]
PEX7, ACAA1, [this subunit] [hu.MAP3]
PEX7, [this subunit] [hu.MAP2, hu.MAP3]
C3AR1, PLD6, MAGEE2, [this subunit] [hu.MAP3]
[this subunit], DERL3, PLXNA4, TNFSF18 [hu.MAP3]
PEX7, ACAA1, PEX39, [this subunit], SPX [hu.MAP3]
PEX7, PHYH, ACAA1, PEX39, [this subunit] [hu.MAP2]
AGPS, PEX7, ACAA1, PEX39, [this subunit] [hu.MAP3]
PEX7, ACAA1, PEX39, [this subunit] [hu.MAP, hu.MAP2]
PEX7, PHYH, ACAA1, PEX39, NANOS1, [this subunit] [hu.MAP3]
PEX7, PHYH, ACAA1, PEX39, NANOS1, [this subunit], SPX [hu.MAP3]
PEX7, PHYH, IFNA10, IFNA16, ACAA1, PEX39, [this subunit] [hu.MAP2]

Subunit: PEX13